Pathway: Styrene degradation - Polyangium aurulentum
KEGG pathway pauu00643
Organism: Polyangium aurulentum (Prokaryotes > Bacteria > Myxococcota > Polyangium)
Projected from a reference pathway through KEGG orthologs, so not all of it need apply to this organism.
Class: Metabolism > Xenobiotics biodegradation and metabolism

Reactions:
- Homogentisate => 4-Maleylacetoacetate. Homogentisate + Oxygen <=> 4-Maleylacetoacetate (R02519, EC 1.13.11.5). Catalysed by homogentisate 1,2-dioxygenase: E8A73_044945.
- 4-Maleylacetoacetate <=> 4-Fumarylacetoacetate (R03181, EC 5.2.1.2). Catalysed by maleylacetoacetate isomerase: maiA (E8A73_044935).
- 4-Fumarylacetoacetate => Fumarate + Acetoacetate. Acetoacetate + Fumarate <=> 4-Fumarylacetoacetate + H2O (R01364, EC 3.7.1.2). Catalysed by fumarylacetoacetate (FAA) hydrolase: E8A73_044930.
- Lactoyl-CoA => (S)-Lactate. Lactoyl-CoA + Acetate <=> (S)-Lactate + Acetyl-CoA (R05508, EC 2.8.3.1). Catalysed by propionate CoA-transferase: E8A73_036290.
- Acrylamide => Acrylic acid. Acrylic acid + Ammonia <=> Acrylamide + H2O (R05551, EC 3.5.1.4). Catalysed by amidase: E8A73_044175.
- Phenylacetaldehyde => Phenylacetic acid. Phenylacetaldehyde + NAD+ + H2O <=> Phenylacetic acid + NADH + H+ (R02536, EC 1.2.1.39). Catalysed by phenylacetaldehyde dehydrogenase: E8A73_017895.
- 2-Phenylacetamide => Phenylacetic acid. 2-Phenylacetamide + H2O <=> Phenylacetic acid + Ammonia (R02540, EC 3.5.1.4). Catalysed by amidase: E8A73_044175.
